Glutathione metabolism in Anabaenopsis circularis NIES-21

Class: Sulfur metabolism. Proteins placed by automatic annotation (unreviewed entries).

Member: glutathione gamma-glutamate hydrolase (EC 3.4.19.13); gamma-glutamyltransferase (EC 2.3.2.2). Genes: NIES21_47350 (A0A1Z4GMX9)
  glutathione + H2O = L-cysteinylglycine + L-glutamate [RHEA:28807]
  an N-terminal (5-L-glutamyl)-[peptide] + an alpha-amino acid = 5-L-glutamyl amino acid + an N-terminal L-alpha-aminoacyl-[peptide] [RHEA:23904]
  an S-substituted glutathione + H2O = an S-substituted L-cysteinylglycine + L-glutamate [RHEA:59468]
